7,8-dihydroneopterin triphosphate biosynthesis in Macrococcoides canis

Class: Cofactor biosynthesis. Proteins placed by automatic annotation (unreviewed entries).

Sub-pathway: 7,8-dihydroneopterin triphosphate from GTP
Step 1 of 1: GTP cyclohydrolase I (EC 3.5.4.16). Genes: folE2 (MCCS_23940, A0A1W7AEF7)
  GTP + H2O = 7,8-dihydroneopterin 3'-triphosphate + formate + H(+) [RHEA:17473]
